A KEGG organism pathway
Organism: Odobenus rosmarus divergens (Pacific walrus) (Eukaryotes > Animals > Mammals > Carnivora)
The steps and any description are KEGG's general ones. This genome's genes are matched to them by orthology.

Interactions and regulation (reference wiring, genes placed by orthology):
* TNF activates TNFRSF1A.
* TNFRSF1A indirectly activates NFKB1/RELA.
* NFKB1/RELA induces expression of IL6.
* IL6 activates IL6R.
* IL6R indirectly induces expression of SOCS3.
* SOCS3 inhibits IRS1/IRS2.
* IRS1/IRS2 activates PIK3CA group (PIK3CA, PIK3CB, PIK3CD, PIK3R3, PIK3R1, PIK3R2).
* PIK3CA group indirectly activates AKT1/AKT3/AKT2.
* AKT1/AKT3/AKT2 inhibits GSK3A/GSK3B by phosphorylation.
* INS activates INSR.
* INSR activates IRS1/IRS2.
* LEP activates LEPR.
* LEPR indirectly activates PRKAA2 group (PRKAA2, PRKAA1, PRKAB1, PRKAB2, PRKAG3, PRKAG2, PRKAG1).
* D-Glucose activates MLX/MLXIPL/MLXIP.
* MLX/MLXIPL/MLXIP induces expression of PKLR.
* NR1H3 binds RXRA.
* The complex of NR1H3 + RXRA induces expression of SREBF1.
* ADIPOQ activates ADIPOR1/ADIPOR2.
* ADIPOQ indirectly activates PPARA.
* ADIPOR1/ADIPOR2 indirectly activates PRKAA2 group.
* PPARA binds RXRA.
* Fatty acid indirectly activates PPARA, CDC42, RAC1/101366544 [RAC1], TNF, ERN1 and EIF2AK3.
* Fatty acid activates FASLG.
* TNF indirectly activates MAPK10/MAPK8/MAPK9.
* MAPK10/MAPK8/MAPK9 activates ITCH by phosphorylation.
* ITCH indirectly activates CASP8.
* CASP8 activates BID.
* BID indirectly activates 101386882 [CYC]/101386944 [CYC].
* 101386882 [CYC]/101386944 [CYC] indirectly activates CASP3 and CASP7.
* RAC1/101366544 [RAC1] activates MAP3K11.
* MAP3K11 indirectly activates MAPK10/MAPK8/MAPK9.
* MAPK10/MAPK8/MAPK9 activates FOS/JUN.
* CDC42 activates MAP3K11.
* EIF2AK3 phosphorylates EIF2S1.
* EIF2S1 activates ATF4.
* ATF4 activates DDIT3.
* DDIT3 activates BCL2L11.
* BCL2L11 activates BAX.
* ERN1 activates TRAF2 and XBP1.
* XBP1 induces expression of CEBPA.
* TRAF2 activates MAP3K5 and IKBKB.
* MAP3K5 activates MAPK10/MAPK8/MAPK9.
* IKBKB activates NFKB1/RELA.
* NFKB1/RELA induces expression of IL1A/IL1B and TNF.
* FASLG activates FAS.
* FAS indirectly activates CASP8.

Genes:
* IL6 (101377851): interleukin-6 isoform X1 [K05405]
* IL6R (101368251): interleukin-6 receptor subunit alpha [K05055]
* SOCS3 (101364487): suppressor of cytokine signaling 3 [K04696]
* TNF (101368209): tumor necrosis factor [K03156]
* TNFRSF1A (101386839): tumor necrosis factor receptor superfamily member 1A [K03158]
* NFKB1 (101371488): nuclear factor NF-kappa-B p105 subunit isoform X1 [K02580]
* RELA (101381225): transcription factor p65 [K04735]
* INS (101383590): insulin [K04526]
* INSR (101363371): insulin receptor isoform X1 [K04527; EC 2.7.10.1]
* IRS1 (101367978): insulin receptor substrate 1 [K16172]
* IRS2 (101381397): insulin receptor substrate 2 [K07187]
* PIK3CA (101370689): phosphatidylinositol 4,5-bisphosphate 3-kinase catalytic subunit alpha isoform [K00922; EC 2.7.1.153]
* PIK3CB (101385241): phosphatidylinositol 4,5-bisphosphate 3-kinase catalytic subunit beta isoform isoform X1 [K00922; EC 2.7.1.153]
* PIK3CD (101385267): phosphatidylinositol 4,5-bisphosphate 3-kinase catalytic subunit delta isoform [K00922; EC 2.7.1.153]
* PIK3R3 (101374787): phosphatidylinositol 3-kinase regulatory subunit gamma [K02649]
* PIK3R1 (101370100): phosphatidylinositol 3-kinase regulatory subunit alpha isoform X1 [K02649]
* PIK3R2 (101371800): phosphatidylinositol 3-kinase regulatory subunit beta [K02649]
* AKT1 (101383166): RAC-alpha serine/threonine-protein kinase isoform X1 [K04456; EC 2.7.11.1]
* AKT3 (101382320): RAC-gamma serine/threonine-protein kinase isoform X1 [K04456; EC 2.7.11.1]
* AKT2 (101374757): RAC-beta serine/threonine-protein kinase isoform X1 [K04456; EC 2.7.11.1]
* GSK3A (101374811): glycogen synthase kinase-3 alpha [K08822; EC 2.7.11.26]
* GSK3B (101365718): glycogen synthase kinase-3 beta isoform X1 [K03083; EC 2.7.11.26]
* NR1H3 (101378256): oxysterols receptor LXR-alpha isoform X1 [K08536]
* RXRA (101365135): retinoic acid receptor RXR-alpha isoform X2 [K08524]
* SREBF1 (101373569): sterol regulatory element-binding protein 1 isoform X1 [K07197]
* MLX (101376076): max-like protein X isoform X1 [K09113]
* MLXIPL (101370307): carbohydrate-responsive element-binding protein isoform X1 [K09113]
* MLXIP (101371759): MLX-interacting protein [K09113]
* PKLR (101364399): pyruvate kinase PKLR [K12406; EC 2.7.1.40]
* LEP (101363785): leptin isoform X1 [K05424]
* LEPR (101366911): leptin receptor isoform X2 [K05062]
* ADIPOQ (101377069): adiponectin isoform X1 [K07296]
* ADIPOR1 (101372432): adiponectin receptor protein 1 [K07297]
* ADIPOR2 (101364415): adiponectin receptor protein 2 [K07297]
* PRKAA2 (101379000): 5'-AMP-activated protein kinase catalytic subunit alpha-2 isoform X1 [K07198; EC 2.7.11.31]
* PRKAA1 (101372712): 5'-AMP-activated protein kinase catalytic subunit alpha-1 [K07198; EC 2.7.11.31]
* PRKAB1 (101372153): 5'-AMP-activated protein kinase subunit beta-1 [K07199]
* PRKAB2 (101383756): 5'-AMP-activated protein kinase subunit beta-2 isoform X1 [K07199]
* PRKAG3 (101374600): 5'-AMP-activated protein kinase subunit gamma-3 [K07200]
* PRKAG2 (101364224): 5'-AMP-activated protein kinase subunit gamma-2 isoform X2 [K07200]
* PRKAG1 (101369816): 5'-AMP-activated protein kinase subunit gamma-1 isoform X1 [K07200]
* MAPK13 (101377143): mitogen-activated protein kinase 13 isoform X1 [K04441; EC 2.7.11.24]
* MAPK14 (101377430): mitogen-activated protein kinase 14 isoform X1 [K04441; EC 2.7.11.24]
* MAPK11 (101382259): mitogen-activated protein kinase 11 isoform X1 [K04441; EC 2.7.11.24]
* MAPK12 (101382558): mitogen-activated protein kinase 12 [K04441; EC 2.7.11.24]
* PPARA (101386061): peroxisome proliferator-activated receptor alpha [K07294]
* PPARG (101370284): peroxisome proliferator-activated receptor gamma isoform X1 [K08530]
* CDC42 (101364638): cell division control protein 42 homolog isoform X1 [K04393]
* RAC1 (101378519): ras-related C3 botulinum toxin substrate 1 isoform X1 [K04392]
* 101366544: LOW QUALITY PROTEIN: ras-related C3 botulinum toxin substrate 1-like [K04392]
* MAP3K11 (101382287): mitogen-activated protein kinase kinase kinase 11 isoform X2 [K04419; EC 2.7.11.25]
* MAPK10 (101367488): mitogen-activated protein kinase 10 isoform X1 [K04440; EC 2.7.11.24]
* MAPK8 (101374143): mitogen-activated protein kinase 8 isoform X3 [K04440; EC 2.7.11.24]
* MAPK9 (101376185): mitogen-activated protein kinase 9 isoform X2 [K04440; EC 2.7.11.24]
* ITCH (101370748): E3 ubiquitin-protein ligase Itchy homolog isoform X2 [K05632; EC 2.3.2.26]
* ERN1 (101371113): serine/threonine-protein kinase/endoribonuclease IRE1 [K08852; EC 2.7.11.1, 3.1.26.-]
* TRAF2 (101371938): TNF receptor-associated factor 2 [K03173; EC 2.3.2.27]
* MAP3K5 (101374728): mitogen-activated protein kinase kinase kinase 5 [K04426; EC 2.7.11.25]
* FOS (101366773): proto-oncogene c-Fos isoform X1 [K04379]
* JUN (101368207): transcription factor AP-1 isoform X1 [K04448]
* IL1A (101382716): interleukin-1 alpha isoform X1 [K04383]
* IL1B (101383005): interleukin-1 beta [K04519]
* IKBKB (101375346): inhibitor of nuclear factor kappa-B kinase subunit beta isoform X1 [K07209; EC 2.7.11.10]
* XBP1 (101385284): LOW QUALITY PROTEIN: X-box-binding protein 1 [K09027]
* CEBPA (101368354): CCAAT/enhancer-binding protein alpha [K09055]
* 101365364: cytochrome P450 2E1 [K07415; EC 1.14.14.-]
* FASLG (101381319): tumor necrosis factor ligand superfamily member 6 isoform X1 [K04389]
* CXCL8 (101365039): interleukin-8 [K10030]
* TGFB1 (101385166): transforming growth factor beta-1 [K13375]
* EIF2AK3 (101365565): eukaryotic translation initiation factor 2-alpha kinase 3 isoform X1 [K08860; EC 2.7.11.1]
* EIF2S1 (101363609): eukaryotic translation initiation factor 2 subunit 1 [K03237]
* ATF4 (101368122): cyclic AMP-dependent transcription factor ATF-4 [K04374]
* DDIT3 (101380889): DNA damage-inducible transcript 3 protein [K04452]
* BCL2L11 (101378922): bcl-2-like protein 11 isoform X2 [K16341]
* BAX (101371652): apoptosis regulator BAX isoform X1 [K02159]
* FAS (101369551): tumor necrosis factor receptor superfamily member 6 [K04390]
* CASP8 (101365855): caspase-8 isoform X1 [K04398; EC 3.4.22.61]
* BID (101371120): BH3-interacting domain death agonist [K04726]
* 101386882: cytochrome c [K08738]
* 101386944: cytochrome c [K08738]
* CASP3 (101371336): caspase-3 isoform X2 [K02187; EC 3.4.22.56]
* CASP7 (101363955): caspase-7 isoform X1 [K04397; EC 3.4.22.60]
* NDUFV1 (101378216): NADH dehydrogenase [ubiquinone] flavoprotein 1, mitochondrial isoform X1 [K03942; EC 7.1.1.2]
* 101376526: NADH dehydrogenase [ubiquinone] flavoprotein 2, mitochondrial-like [K03943; EC 7.1.1.2]
* NDUFV2 (101379479): NADH dehydrogenase [ubiquinone] flavoprotein 2, mitochondrial [K03943; EC 7.1.1.2]
* 101372239: NADH dehydrogenase [ubiquinone] flavoprotein 2, mitochondrial-like [K03943; EC 7.1.1.2]
* 101380104: NADH dehydrogenase [ubiquinone] flavoprotein 2, mitochondrial-like [K03943; EC 7.1.1.2]
* NDUFV3 (101363344): NADH dehydrogenase [ubiquinone] flavoprotein 3, mitochondrial isoform X1 [K03944]
* 101385824: NADH dehydrogenase [ubiquinone] 1 alpha subcomplex subunit 1-like [K03945]
* NDUFA1 (101365928): NADH dehydrogenase [ubiquinone] 1 alpha subcomplex subunit 1 [K03945]
* 101369899: NADH dehydrogenase [ubiquinone] 1 alpha subcomplex subunit 1-like [K03945]
* NDUFA2 (101376415): NADH dehydrogenase [ubiquinone] 1 alpha subcomplex subunit 2 [K03946]
* 105758207: LOW QUALITY PROTEIN: NADH dehydrogenase [ubiquinone] 1 alpha subcomplex subunit 3-like [K03947]
* NDUFA3 (101371724): NADH dehydrogenase [ubiquinone] 1 alpha subcomplex subunit 3 [K03947]
* COXFA4 (101382387): cytochrome c oxidase subunit NDUFA4 [K03948]
* COXFA4L2 (101377310): NADH dehydrogenase [ubiquinone] 1 alpha subcomplex subunit 4-like 2 isoform X2 [K03948]
* 101364725: NADH dehydrogenase [ubiquinone] 1 alpha subcomplex subunit 5 isoform X1 [K03949]
* 101364889: NADH dehydrogenase [ubiquinone] 1 alpha subcomplex subunit 5-like isoform X1 [K03949]
* NDUFA5 (101363335): NADH dehydrogenase [ubiquinone] 1 alpha subcomplex subunit 5 isoform X1 [K03949]
* 101377235: NADH dehydrogenase [ubiquinone] 1 alpha subcomplex subunit 5-like isoform X1 [K03949]
* NDUFA6 (101380078): NADH dehydrogenase [ubiquinone] 1 alpha subcomplex subunit 6 isoform X1 [K03950]
* NDUFA7 (101378881): LOW QUALITY PROTEIN: NADH dehydrogenase [ubiquinone] 1 alpha subcomplex subunit 7 [K03951]
* NDUFA8 (101368566): NADH dehydrogenase [ubiquinone] 1 alpha subcomplex subunit 8 [K03952]
* NDUFA9 (101376420): NADH dehydrogenase [ubiquinone] 1 alpha subcomplex subunit 9, mitochondrial [K03953]
* NDUFA10 (101386581): NADH dehydrogenase [ubiquinone] 1 alpha subcomplex subunit 10, mitochondrial [K03954]
* NDUFAB1 (101382523): acyl carrier protein, mitochondrial [K03955]
* NDUFA11 (101365566): NADH dehydrogenase [ubiquinone] 1 alpha subcomplex subunit 11 [K03956]
* NDUFA12 (101370700): NADH dehydrogenase [ubiquinone] 1 alpha subcomplex subunit 12 isoform X1 [K11352]
* NDUFA13 (101362452): NADH dehydrogenase [ubiquinone] 1 alpha subcomplex subunit 13 [K11353]
* NDUFB1 (101371446): LOW QUALITY PROTEIN: NADH dehydrogenase [ubiquinone] 1 beta subcomplex subunit 1 [K03957]
* 105757340: NADH dehydrogenase [ubiquinone] 1 beta subcomplex subunit 1 [K03957]
* NDUFB2 (101376585): NADH dehydrogenase [ubiquinone] 1 beta subcomplex subunit 2, mitochondrial [K03958]
* NDUFB3 (101367307): NADH dehydrogenase [ubiquinone] 1 beta subcomplex subunit 3 [K03959]
* NDUFB4 (101368539): NADH dehydrogenase [ubiquinone] 1 beta subcomplex subunit 4 [K03960]
* NDUFB5 (101367535): NADH dehydrogenase [ubiquinone] 1 beta subcomplex subunit 5, mitochondrial isoform X3 [K03961]
* NDUFB6 (101384656): NADH dehydrogenase [ubiquinone] 1 beta subcomplex subunit 6 isoform X1 [K03962]
* NDUFB7 (101386359): NADH dehydrogenase [ubiquinone] 1 beta subcomplex subunit 7 [K03963]
* NDUFB8 (101366380): NADH dehydrogenase [ubiquinone] 1 beta subcomplex subunit 8, mitochondrial isoform X1 [K03964]
* NDUFB9 (101385827): NADH dehydrogenase [ubiquinone] 1 beta subcomplex subunit 9 [K03965]
* NDUFB10 (101369135): NADH dehydrogenase [ubiquinone] 1 beta subcomplex subunit 10 [K03966]
* NDUFB11 (101368895): NADH dehydrogenase [ubiquinone] 1 beta subcomplex subunit 11, mitochondrial [K11351]
* NDUFS1 (101369334): NADH-ubiquinone oxidoreductase 75 kDa subunit, mitochondrial isoform X1 [K03934; EC 7.1.1.2]
* NDUFS2 (101367772): NADH dehydrogenase [ubiquinone] iron-sulfur protein 2, mitochondrial isoform X1 [K03935; EC 7.1.1.2]
* NDUFS3 (101372668): NADH dehydrogenase [ubiquinone] iron-sulfur protein 3, mitochondrial [K03936; EC 7.1.1.2]
* NDUFS4 (101378518): NADH dehydrogenase [ubiquinone] iron-sulfur protein 4, mitochondrial [K03937]
* NDUFS5 (101368628): NADH dehydrogenase [ubiquinone] iron-sulfur protein 5 [K03938]
* NDUFS6 (101362780): NADH dehydrogenase [ubiquinone] iron-sulfur protein 6, mitochondrial [K03939]
* NDUFS7 (101373411): NADH dehydrogenase [ubiquinone] iron-sulfur protein 7, mitochondrial isoform X1 [K03940; EC 7.1.1.2]
* NDUFS8 (101376384): NADH dehydrogenase [ubiquinone] iron-sulfur protein 8, mitochondrial [K03941; EC 7.1.1.2]
* NDUFC1 (101367374): NADH dehydrogenase [ubiquinone] 1 subunit C1, mitochondrial [K03967]
* 101378304: NADH dehydrogenase [ubiquinone] 1 subunit C2 [K03968]
* SDHA (101382073): succinate dehydrogenase [ubiquinone] flavoprotein subunit, mitochondrial isoform X3 [K00234; EC 1.3.5.1]
* SDHB (101380075): succinate dehydrogenase [ubiquinone] iron-sulfur subunit, mitochondrial [K00235; EC 1.3.5.1]
* 101372902: succinate dehydrogenase (ubiquinone) cytochrome b560 subunit [K00236]
* SDHC (101369754): succinate dehydrogenase cytochrome b560 subunit, mitochondrial isoform X1 [K00236]
* SDHD (101369783): succinate dehydrogenase [ubiquinone] cytochrome b small subunit, mitochondrial [K00237]
* 101381163: cytochrome b-c1 complex subunit Rieske, mitochondrial [K00411; EC 7.1.1.8]
* 101364292: cytochrome c1, heme protein, mitochondrial [K00413]
* 101374005: cytochrome b-c1 complex subunit 1, mitochondrial isoform X3 [K00414]
* 101363987: cytochrome b-c1 complex subunit 2, mitochondrial [K00415]
* 101372183: cytochrome b-c1 complex subunit 6, mitochondrial isoform X1 [K00416]
* 101377835: cytochrome b-c1 complex subunit 7 [K00417]
* 101386810: cytochrome b-c1 complex subunit 8 isoform X1 [K00418]
* 101377101: cytochrome b-c1 complex subunit 9 isoform X1 [K00419]
* 101371164: cytochrome b-c1 complex subunit 10 [K00420]
* 101385433: cytochrome c oxidase subunit 4 isoform 1, mitochondrial [K02263]
* 101380146: cytochrome c oxidase subunit 4 isoform 2, mitochondrial [K02263]
* 101379645: cytochrome c oxidase subunit 5A, mitochondrial [K02264]
* 101378456: cytochrome c oxidase subunit 5B, mitochondrial [K02265]
* 101380265: cytochrome c oxidase subunit 6A1, mitochondrial [K02266]
* 101370880: cytochrome c oxidase subunit 6A2, mitochondrial [K02266]
* 101368213: cytochrome c oxidase subunit 6A1, mitochondrial [K02266]
* 101378760: cytochrome c oxidase subunit 6B1-like [K02267]
* 101386797: cytochrome c oxidase subunit 6B1 [K02267]
* 101383067: cytochrome c oxidase subunit 6B1 [K02267]
* 101374995: cytochrome c oxidase subunit 6B2 [K02267]
* 101367693: cytochrome c oxidase subunit 6B1-like [K02267]
* 101381368: cytochrome c oxidase subunit 6C [K02268]
* 101363251: cytochrome c oxidase subunit 6C [K02268]
* 101380418: cytochrome c oxidase subunit 6C-like [K02268]
* 101362231: cytochrome c oxidase subunit 6C [K02268]
* 101384189: cytochrome c oxidase subunit 7A1, mitochondrial [K02270]
* 101375046: cytochrome c oxidase subunit 7A1, mitochondrial [K02270]
* 101376242: cytochrome c oxidase subunit 7A2, mitochondrial [K02270]
* COX7A2L (101370311): cytochrome c oxidase subunit 7A-related protein, mitochondrial [K02270]
* 101383837: cytochrome c oxidase subunit 7B2, mitochondrial [K02271]
* 101370574: cytochrome c oxidase subunit 7B, mitochondrial [K02271]
* 101377905: cytochrome c oxidase subunit 7B, mitochondrial isoform X1 [K02271]
* 101371666: cytochrome c oxidase subunit 7B, mitochondrial-like [K02271]
* 101365445: cytochrome c oxidase subunit 7C, mitochondrial [K02272]
* 101364208: cytochrome c oxidase subunit 7C, mitochondrial [K02272]
* 101382755: cytochrome c oxidase subunit 7C, mitochondrial [K02272]
* 101366998: cytochrome c oxidase subunit 8A, mitochondrial-like [K02273]
* 101381439: cytochrome c oxidase subunit 8A, mitochondrial-like [K02273]
* 101380734: cytochrome c oxidase subunit 8A, mitochondrial [K02273]
* 101371104: cytochrome c oxidase subunit 8B, mitochondrial-like [K02273]
* 101384211: cytochrome c oxidase subunit 8A, mitochondrial-like [K02273]

Compounds on the reference map, across all species:
D-Glucose; Fatty acid

This pathway is Non-alcoholic fatty liver disease - Odobenus rosmarus divergens (Pacific walrus).
KEGG pathway oro04932
Class: Human Diseases > Endocrine and metabolic disease

Non-alcoholic fatty liver disease (NAFLD) represents a spectrum ranging from simple steatosis to more severe steatohepatitis with hepatic inflammation and fibrosis, known as nonalcoholic steatohepatitis (NASH). NASH may further lead to cirrhosis and hepatocellular carcinoma (HCC). This map shows a stage-dependent progression of NAFLD. In the first stage of NAFLD, excess lipid accumulation has been demonstrated. The main cause is the induction of insulin resistance, which leads to a defect in insulin suppression of free fatty acids (FAAs) disposal. In addition, two transcription factors, SREBP-1c and PPAR-alpha, activate key enzymes of lipogenesis and increase the synthesis of FAAs in liver. In the second stage, as a consequence of the progression to NASH, the production of reactive oxygen species (ROS) is enhanced due to oxidation stress through mitochondrial beta-oxidation of fatty acids and endoplamic reticulum (ER) stress, leading to lipid peroxidation. The lipid peroxidation can further cause the production of cytokines (Fas ligand, TNF-alpha, IL-8 and TGF), promoting cell death, inflammation and fibrosis. The activation of JNK, which is induced by ER stress, TNF-alpha and FAAs, is also associated with NAFLD progression. Increased JNK promotes cytokine production and initiation of HCC.

Related pathways:
* Fatty acid biosynthesis; Oxidative phosphorylation; PPAR signaling pathway; Protein processing in endoplasmic reticulum; PI3K-Akt signaling pathway; Apoptosis; TNF signaling pathway; Adipocytokine signaling pathway; Type II diabetes mellitus
